One subsystem of AGORA2 Raoultella ornithinolytica 10 5246, a genome-scale metabolic model of Raoultella ornithinolytica 10 5246, version 2.01: 12 reactions and 15 genes.

1. Acetyl-CoA:acetoacetyl-CoA transferase, reversible, EC 2.8.3.8
   Acetoacetyl-CoA + Acetate ⇌ Acetoacetate + Acetyl-CoA  (cytosol)
   Genes: unknown gene and HMPREF9690_RS10605
   MetaNetX MNXR340

2. (R)-3-Hydroxybutanoate:NAD+ oxidoreductase, EC 1.1.1.30
   (R)-3-hydroxybutyrate + NAD+ ⇌ Acetoacetate + H+ + NADH  (cytosol)
   Genes: HMPREF9690_RS13180
   MetaNetX MNXR943

3. acetoin dehydrogenase complex, EC 2.3.1.190
   (R)-Acetoin + CoA + NAD+ ⇌ Acetaldehyde + Acetyl-CoA + H+ + NADH  (cytosol)
   MetaNetX MNXR9077

4. Acetyl-CoA:butyrate-CoA transferase, reversible, EC 2.8.3.8
   Acetate + Butanoyl-CoA ⇌ Acetyl-CoA + Butyrate  (cytosol)
   Genes: HMPREF9690_RS10605 and unknown gene
   MetaNetX MNXR980

5. acetolactate decarboxylase, EC 4.1.1.5
   (S)-2-Acetolactate + H+ → (R)-Acetoin + CO2  (cytosol)
   Genes: HMPREF9690_RS13160
   MetaNetX MNXR79588

6. R R butanediol dehydrogenase, EC 1.1.1.4
   R R 2 3 Butanediol + NAD+ ⇌ (R)-Acetoin + H+ + NADH  (cytosol)
   Genes: HMPREF9690_RS13150
   MetaNetX MNXR79587

7. acyl-CoA dehydrogenase (butanoyl-CoA), EC 1.3.8.1
   crotonoyl-CoA(4-) + H+ + NADH ⇌ Butanoyl-CoA + NAD+  (cytosol)
   Genes: HMPREF9690_RS12905 or HMPREF9690_RS21860 or HMPREF9690_RS10570
   MetaNetX MNXR410

8. malate decarboxylating oxidoreductase (decarboxylating), EC 1.1.1.83
   D-Malate + NAD+ → CO2 + NADH + Pyruvate  (cytosol)
   Genes: HMPREF9690_RS17660 and HMPREF9690_RS17660
   MetaNetX MNXR3382

9. acetoacetyl-CoA reductase reversible
   Acetoacetyl-CoA + H+ + NADPH → (S)-3-hydroxybutanoyl-CoA(4-) + NADP+  (cytosol)
   Genes: HMPREF9690_RS13190

10. (S)-3-Hydroxybutanoyl-coa[c] 3-epimerase, EC 5.1.2.3
   (S)-3-hydroxybutanoyl-CoA(4-) ⇌ (R)-3-hydroxybutanoyl-CoA(4-)  (cytosol)
   Genes: HMPREF9690_RS27690 or HMPREF9690_RS09105 or HMPREF9690_RS01110
   MetaNetX MNXR6494

11. (S,S)-Butane-2,3-diol:NAD+ oxidoreductase, EC 1.1.1.76
   (S,S)-2,3-Butanediol + NAD+ ⇌ (S)-Acetoin + H+ + NADH  (cytosol)
   Genes: HMPREF9690_RS06250
   MetaNetX MNXR7182

12. succinate-semialdehyde dehydrogenase (NAD), reversible, EC 1.2.1.16, 1.2.1.24
   H2O + NAD+ + Succinic semialdehyde ⇌ 2 H+ + NADH + Succinate  (cytosol)
   Genes: HMPREF9690_RS14645 or HMPREF9690_RS23485
   MetaNetX MNXR4909

Subsystem: Butanoate metabolism